Pantothenate and CoA biosynthesis in Takifugu rubripes
Subsystem of Path2Models BMID000000141467, a genome-scale metabolic model of Takifugu rubripes. It holds 15 reactions and 14 genes.
The model assigns no subsystems; reactions are grouped by the KEGG pathway of their KEGG reaction, so a group may be only a fragment of its pathway. Arrows are two-way because the pipeline did not curate directions.

reaction | equation | compartment | EC | gene rule | PMID
MNXR1810_i: 5,6-Dihydrouracil:NADP+ oxidoreductase | H(+) + uracil + NADPH ⇌ NADP(+) + 5,6-dihydrouracil | intracellular | 1.3.1.1, 1.3.1.2 | LOC101067586 | -
MNXR1580_i: 5,6-Dihydrouracil amidohydrolase | H2O + 5,6-dihydrouracil ⇌ H(+) + N-carbamoyl-beta-alaninate | intracellular | 3.5.2.2 | dpys | -
MNXR5290_i: N-Carbamoyl-beta-alanine amidohydrolase | 2 H(+) + H2O + N-carbamoyl-beta-alaninate ⇌ CO(2) + beta-alanine zwitterion + NH4(+) | intracellular | 3.5.1.6 | upb1 | -
MNXR855_i: L-aspartate 1-carboxy-lyase (beta-alanine-forming) | H(+) + L-aspartate(1-) ⇌ CO(2) + beta-alanine zwitterion | intracellular | 4.1.1.11, 4.1.1.15 | gad3 or LOC101068127 or gad2 | -
MNXR5810_i: 5,6-Dihydrouracil:NAD+ oxidoreductase | H(+) + NADH(2-) + uracil ⇌ 5,6-dihydrouracil + NAD(+) | intracellular | 1.3.1.1 | LOC101067586 | -
MNXR32586_i: L-Valine:2-oxoglutarate aminotransferase | 3-methyl-2-oxobutanoate + L-glutamate ⇌ L-valine zwitterion + 2-oxoglutarate | intracellular | 2.6.1.42, 2.6.1.6 | bcat2 | -
MNXR1772_i: ATP:dephospho-CoA 3'-phosphotransferase | H(+) + CoA + ADP ⇌ ATP + 3'-dephospho-CoA(2-) | intracellular | 2.7.1.24 | coasy | -
MNXR1773_i: Dephospho-CoA nucleotidohydrolase | H2O + 3'-dephospho-CoA(2-) ⇌ 2 H(+) + AMP + D-pantetheine 4'-phosphate | intracellular | 3.6.1.9 | LOC101064921 or enpp1 or coasy | -
MNXR5843_i: ATP:pantothenate 4'-phosphotransferase | H(+) + D-pantetheine 4'-phosphate + ADP ⇌ pantetheine + ATP | intracellular | 2.7.1.33, 2.7.1.34 | 101068131 or pank4 | -
MNXR4514_i: ATP:pantetheine-4'-phosphate adenylyltransferase | H(+) + ATP + D-pantetheine 4'-phosphate ⇌ diphosphate(3-) + 3'-dephospho-CoA(2-) | intracellular | 2.7.7.3 | coasy or LOC101064921 or enpp1 | -
MNXR4401_i: (R)-4'-Phosphopantothenate:L-cysteine ligase | H(+) + diphosphate(3-) + AMP + N-[(R)-4-phosphonatopantothenoyl]-L-cysteinate ⇌ ATP + (R)-4'-phosphopantothenate + L-cysteine zwitterion | intracellular | 6.3.2.5 | ppcs | -
MNXR4400_i: (R)-4'-Phosphopantothenate:L-cysteine ligase | (R)-4'-phosphopantothenate + L-cysteine zwitterion + CTP(3-) ⇌ H(+) + diphosphate(3-) + CMP + N-[(R)-4-phosphonatopantothenoyl]-L-cysteinate | intracellular | 6.3.2.5 | ppcs | -
MNXR15661_i: ATP:pantothenate 4'-phosphotransferase | H(+) + N-[(R)-4-phosphonatopantothenoyl]-L-cysteinate + ADP ⇌ ATP + N-[(R)-pantothenoyl]-L-cysteinate | intracellular | 2.7.1.33 | 101068131 or pank4 | -
MNXR4362_i: ATP:pantothenate 4'-phosphotransferase | H(+) + (R)-4'-phosphopantothenate + ADP ⇌ ATP + (R)-pantothenate | intracellular | 2.7.1.33 | 101068131 or pank4 | -
MNXR35618_i: CoA:apo-[acyl-carrier-protein] pantetheinephosphotransferase | CoA + apo-[acyl-carrier protein] ⇌ adenosine 3',5'-bisphosphate + holo-[acyl-carrier protein] | intracellular | 2.7.8.-, 2.7.8.7 | aasdhppt | -